Organism: Mus musculus (translated from human by orthology)
Modification: dephosphorylation

Substrates and sites (the sources may list a subunit or partner of the modifying enzyme):
Polr2a: Ser1616 [SIGNOR; PMID 15125841]; Ser1619 [SIGNOR; PMID 15125841]; Ser1623 [SIGNOR; PMID 15125841]; Ser1640 [SIGNOR; PMID 15125841]; Ser1763 [SIGNOR; PMID 15125841]; Ser1784 [SIGNOR; PMID 15125841]
Stag2: Ser1224 [SIGNOR; PMID 20818333]

Enzyme: Ssu72
Protein name: RNA polymerase II subunit A C-terminal domain phosphatase SSU72